Lipid metabolism > lipid degradation
Chara braunii, MapMan bin assignment (PLAZA 5.0)

Identifier: 5.7
Parent bin: Lipid metabolism
Child terms with annotated genes: Lipid metabolism > lipid degradation > triacylglycerol lipase activities (10); Lipid metabolism > lipid degradation > phospholipase activities (9); Lipid metabolism > lipid degradation > fatty acid degradation (15); Lipid metabolism > lipid degradation > glycerol metabolism (6); Lipid metabolism > lipid degradation > sphingolipid degradation (6)

Lipid metabolism > lipid degradation > triacylglycerol lipase activities (10):
CBR_g20059, CBR_g22336, CBR_g29350, CBR_g29351, CBR_g29739, CBR_g32242, CBR_g41365, CBR_g45217, CBR_g4604, CBR_g50207

Lipid metabolism > lipid degradation > phospholipase activities (9):
CBR_g1116 CBR_g12228 CBR_g12230 CBR_g12231 CBR_g19663 CBR_g29729 CBR_g3648 CBR_g8995 CBR_g8997

Lipid metabolism > lipid degradation > fatty acid degradation (15):
CBR_g6539, CBR_g54445, CBR_g8290, CBR_g23652, CBR_g50912, CBR_g19869, CBR_g776, CBR_g12338, CBR_g22029, CBR_g4482, CBR_g26132, CBR_g3027, CBR_g50345, CBR_g4340, CBR_g1023

Lipid metabolism > lipid degradation > glycerol metabolism (6):
CBR_g36378, CBR_g49884, CBR_g56910, CBR_g36912, CBR_g30419, CBR_g41712

Lipid metabolism > lipid degradation > sphingolipid degradation (6):
CBR_g48710, CBR_g8701, CBR_g4628, CBR_g30282, CBR_g49954, CBR_g49499
